A KEGG organism pathway
Organism: Hydrogenophaga crocea (Prokaryotes > Bacteria > Betaproteobacteria > Hydrogenophaga)
Derived from the reference map by orthology, which does not show that the pathway is active here.

Reaction sequence 1
1. Pimeloyl-[acyl-carrier protein] => 8-Amino-7-oxononanoate. Pimeloyl-[acyl-carrier protein] + L-Alanine <=> 8-Amino-7-oxononanoate + Acyl-carrier protein + CO2 (R10124, EC 2.3.1.47). Catalysed by 8-amino-7-oxononanoate synthase: G9Q37_13645.
2. New starting compound: Pimeloyl-CoA => 8-Amino-7-oxononanoate. Pimeloyl-CoA + L-Alanine <=> 8-Amino-7-oxononanoate + CoA + CO2 (R03210, EC 2.3.1.47). Catalysed by 8-amino-7-oxononanoate synthase: G9Q37_13645.
3. 8-Amino-7-oxononanoate => 7,8-Diaminononanoate. S-Adenosyl-L-methionine + 8-Amino-7-oxononanoate <=> S-Adenosyl-4-methylthio-2-oxobutanoate + 7,8-Diaminononanoate (R03231, EC 2.6.1.62). Catalysed by adenosylmethionine---8-amino-7-oxononanoate aminotransferase: G9Q37_13640.
4. 7,8-Diaminononanoate => Dethiobiotin. ATP + 7,8-Diaminononanoate + CO2 <=> ADP + Orthophosphate + Dethiobiotin (R03182, EC 6.3.3.3). Catalysed by dethiobiotin synthetase: bioD (G9Q37_13650).
5. Dethiobiotin => Biotin. Dethiobiotin + Sulfur donor + 2 S-Adenosyl-L-methionine + 2 e- + 2 H+ <=> Biotin + 2 L-Methionine + 2 5'-Deoxyadenosine (R01078, EC 2.8.1.6). Catalysed by biotin synthase: bioB (G9Q37_09190).

Reaction sequence 2 (genes listed for only part of it)
1. Malonyl-[acyl-carrier protein] => Malonyl-[acp] methyl ester. Reaction R09543. No gene is listed for this step.
2. Malonyl-[acp] methyl ester => 3-Ketoglutaryl-[acp] methyl ester. Malonyl-[acp] methyl ester + Malonyl-[acyl-carrier protein] <=> 3-Ketoglutaryl-[acp] methyl ester + CO2 + Acyl-carrier protein (R10115, EC 2.3.1.179, 2.3.1.41). Catalysed by 3-oxoacyl-[acyl-carrier-protein] synthase I: G9Q37_09830; 3-oxoacyl-[acyl-carrier-protein] synthase II: fabF (G9Q37_02060).
3. 3-Ketoglutaryl-[acp] methyl ester => 3-Hydroxyglutaryl-[acp] methyl ester. 3-Ketoglutaryl-[acp] methyl ester + NADPH + H+ <=> 3-Hydroxyglutaryl-[acp] methyl ester + NADP+ (R10116, EC 1.1.1.100). Catalysed by 3-oxoacyl-[acyl-carrier protein] reductase: G9Q37_01705, fabG (G9Q37_02050), fabG (G9Q37_06930), G9Q37_08505, G9Q37_08985, fabG (G9Q37_09815), G9Q37_10845.
4. 3-Hydroxyglutaryl-[acp] methyl ester => Enoylglutaryl-[acp] methyl ester. 3-Hydroxyglutaryl-[acp] methyl ester <=> Enoylglutaryl-[acp] methyl ester + H2O (R10117, EC 4.2.1.59). Catalysed by 3-hydroxyacyl-[acyl-carrier-protein] dehydratase: fabZ (G9Q37_08810).
5. Enoylglutaryl-[acp] methyl ester => Glutaryl-[acp] methyl ester. Enoylglutaryl-[acp] methyl ester + NADPH + H+ <=> Glutaryl-[acp] methyl ester + NADP+ (R10118, EC 1.3.1.10). Catalysed by enoyl-[acyl-carrier protein] reductase I: fabI (G9Q37_08125).
6. Glutaryl-[acp] methyl ester => 3-Ketopimeloyl-[acp] methyl ester. Glutaryl-[acp] methyl ester + Malonyl-[acyl-carrier protein] <=> 3-Ketopimeloyl-[acp] methyl ester + CO2 + Acyl-carrier protein (R10119, EC 2.3.1.179, 2.3.1.41). Catalysed by 3-oxoacyl-[acyl-carrier-protein] synthase I: G9Q37_09830; 3-oxoacyl-[acyl-carrier-protein] synthase II: fabF.
7. 3-Ketopimeloyl-[acp] methyl ester => 3-Hydroxypimeloyl-[acp] methyl ester. 3-Ketopimeloyl-[acp] methyl ester + NADPH + H+ <=> 3-Hydroxypimeloyl-[acp] methyl ester + NADP+ (R10120, EC 1.1.1.100). Catalysed by 3-oxoacyl-[acyl-carrier protein] reductase: G9Q37_01705, fabG, G9Q37_08505, G9Q37_08985, G9Q37_10845.
8. 3-Hydroxypimeloyl-[acp] methyl ester => Enoylpimeloyl-[acp] methyl ester. 3-Hydroxypimeloyl-[acp] methyl ester <=> Enoylpimeloyl-[acp] methyl ester + H2O (R10121, EC 4.2.1.59). Catalysed by 3-hydroxyacyl-[acyl-carrier-protein] dehydratase: fabZ.
9. Enoylpimeloyl-[acp] methyl ester => Pimeloyl-[acyl-carrier protein] methyl ester. Enoylpimeloyl-[acp] methyl ester + NADPH + H+ <=> Pimeloyl-[acyl-carrier protein] methyl ester + NADP+ (R10122, EC 1.3.1.10). Catalysed by enoyl-[acyl-carrier protein] reductase I: fabI.
10. Pimeloyl-[acyl-carrier protein] methyl ester => Pimeloyl-[acyl-carrier protein]. Reaction R09725. No gene is listed for this step.

Further reactions
* 8-Amino-7-(carboxyamino)nonanoate => Dethiobiotin. 8-Amino-7-(carboxyamino)nonanoate + ATP <=> Dethiobiotin + ADP + Orthophosphate (R12934, EC 6.3.3.3). Catalysed by dethiobiotin synthetase: bioD.

Name of this pathway: Biotin metabolism - Hydrogenophaga crocea
KEGG pathway hcz00780
Class: Metabolism > Metabolism of cofactors and vitamins

Modules complete in this genome
* Biotin biosynthesis, pimeloyl-ACP/CoA => biotin (M00123)
